CD163
Organism: Canis lupus familiaris
Protein name: Scavenger receptor cysteine-rich type 1 protein M130

Ligands in cell-cell communication lists:
ADAMTS13: listed by ConnectomeDB2025; inferred from the human pair; PMID 29296945
LOC479668: listed by ConnectomeDB2025; inferred from the human pair; PMID 27294203
TNFSF12: listed by ConnectomeDB2025; inferred from the human pair; PMID 19473660